Ribosome 30S subunit in Methanogenium organophilum DSM 3596

Genome GCF_026684035.1 (Euryarchaeota); 15 of 21 orthologous groups present.

- RpsB, Ribosomal protein S2 (COG0052): OU421_RS12795 (WP_268186493.1, 202 aa)
- RpsC, Ribosomal protein S3 (COG0092): OU421_RS03180 (WP_268187169.1, 238 aa)
- RpsD, Ribosomal protein S4 or related protein (COG0522): OU421_RS12845 (WP_268186504.1, 182 aa)
- RpsE, Ribosomal protein S5 (COG0098): OU421_RS03110 (WP_268187155.1, 205 aa)
- RpsG, Ribosomal protein S7 (COG0049): OU421_RS07515 (WP_268187882.1, 215 aa)
- RpsH, Ribosomal protein S8 (COG0096): OU421_RS03135 (WP_268187160.1, 130 aa)
- RpsI, Ribosomal protein S9 (COG0103): OU421_RS12820 (WP_268186497.1, 133 aa)
- RpsJ, Ribosomal protein S10 (COG0051): OU421_RS09100 (WP_268185785.1, 102 aa)
- RpsK, Ribosomal protein S11 (COG0100): OU421_RS12840 (WP_268186503.1, 131 aa)
- RpsL, Ribosomal protein S12 (COG0048): OU421_RS07520 (WP_268185455.1, 142 aa)
- RpsM, Ribosomal protein S13 (COG0099): OU421_RS12850 (WP_268186505.1, 149 aa)
- RpsN, Ribosomal protein S14 (COG0199): OU421_RS03140 (WP_268187161.1, 57 aa)
- RpsO, Ribosomal protein S15P/S13E (COG0184): OU421_RS00180 (WP_268186557.1, 152 aa)
- RpsQ, Ribosomal protein S17 (COG0186): OU421_RS03165 (WP_268187166.1, 108 aa)
- RpsS, Ribosomal protein S19 (COG0185): OU421_RS03190 (WP_268187171.1, 137 aa)
Not found in this genome: RpsA (COG0539), RpsF (COG0360), RpsP (COG0228), RpsR (COG0238), RpsT (COG0268), RpsU (COG0828)
